Organism: Mus musculus (translated from human by orthology)
Evidence: text mining, prediction, high-throughput screens or automatic expansion of pathway diagrams; not curated as such by hand

Text-mined or predicted regulation:
1. Transcription factors without a cited paper, each regulates transcription of [this gene product]: Ctcf, E2f1, E2f4, Egr1, Ets1, Foxa1, Gata2, Gata3, Hnf4a, Tal1, Tfap2c [PAZAR, DoRothEA confidence D]; Fos [JASPAR, PAZAR, DoRothEA confidence C]; Nfya, Sp2, Zc3h8 [ReMap, DoRothEA confidence D]; Nfyb [ENCODE-proximal]

Target: Sfxn3
Identifier: Q91V61
Protein name: Sideroflexin-3